Protein biosynthesis > translation initiation
Chara braunii, MapMan bin assignment (PLAZA 5.0)

Identifier: 17.4
Parent bin: Protein biosynthesis
Child terms with annotated genes: Protein biosynthesis > translation initiation > Pre-Initiation Complex (PIC) module (29); Protein biosynthesis > translation initiation > mRNA loading (11); Protein biosynthesis > translation initiation > eIF2A-eIF5B initiator tRNA carrier complex (2)

Protein biosynthesis > translation initiation > Pre-Initiation Complex (PIC) module (29):
CBR_g54067, CBR_g34315, CBR_g31442, CBR_g19498, CBR_g29275, CBR_g51981, CBR_g32387, CBR_g20021, CBR_g38890, CBR_g8049, CBR_g28569, CBR_g16943, CBR_g28040, CBR_g4284, CBR_g48694, CBR_g16046, CBR_g38842, CBR_g42076, CBR_g40396, CBR_g51038, CBR_g23450, CBR_g23483, CBR_g23734, CBR_g38393, CBR_g23666,
CBR_g38096, CBR_g41674, CBR_g3642, CBR_g21840

Protein biosynthesis > translation initiation > mRNA loading (11):
CBR_g26295, CBR_g26296, CBR_g26297, CBR_g29302, CBR_g32167, CBR_g40296, CBR_g40452, CBR_g48778, CBR_g53742, CBR_g5728, CBR_g935

Protein biosynthesis > translation initiation > eIF2A-eIF5B initiator tRNA carrier complex (2):
CBR_g36859, CBR_g53754
